Glycolysis in Natrinema altunense JCM 12890

Class: Carbohydrate degradation. Proteins placed by automatic annotation (unreviewed entries).

Sub-pathway: D-glyceraldehyde 3-phosphate and glycerone phosphate from D-glucose
Step 2 of 4: glucose-6-phosphate isomerase (EC 5.3.1.9). Genes: pgi (C485_18254, L9ZD55)
  alpha-D-glucose 6-phosphate = beta-D-fructose 6-phosphate [RHEA:11816]

Sub-pathway: D-glyceraldehyde 3-phosphate from glycerone phosphate
Step 1 of 1: triose-phosphate isomerase (EC 5.3.1.1). Genes: tpiA (C485_12388, L9ZIZ4)
  D-glyceraldehyde 3-phosphate = dihydroxyacetone phosphate [RHEA:18585]

Sub-pathway: pyruvate from D-glyceraldehyde 3-phosphate
Step 1 of 5: glyceraldehyde-3-phosphate dehydrogenase (phosphorylating) (EC 1.2.1.12); glyceraldehyde-3-phosphate dehydrogenase (NAD(P)(+)) (phosphorylating) (EC 1.2.1.59). Genes: gap (C485_15055, L9ZGD9)
  D-glyceraldehyde 3-phosphate + phosphate + NAD(+) = (2R)-3-phospho-glyceroyl phosphate + NADH + H(+) [RHEA:10300]
  D-glyceraldehyde 3-phosphate + phosphate + NADP(+) = (2R)-3-phospho-glyceroyl phosphate + NADPH + H(+) [RHEA:10296]
Step 2 of 5: phosphoglycerate kinase (EC 2.7.2.3). Genes: pgk (C485_05511, L9ZR97)
  (2R)-3-phosphoglycerate + ATP = (2R)-3-phospho-glyceroyl phosphate + ADP [RHEA:14801]
Step 3 of 5: phosphoglycerate mutase (2,3-diphosphoglycerate-dependent) (EC 5.4.2.11); phosphoglycerate mutase (2,3-diphosphoglycerate-independent) (EC 5.4.2.12). Genes: gpmI (C485_02344, L9ZY09)
  (2R)-2-phosphoglycerate = (2R)-3-phosphoglycerate [RHEA:15901]
Step 4 of 5: phosphopyruvate hydratase (EC 4.2.1.11). Genes: eno (C485_10814, L9ZIA2)
  (2R)-2-phosphoglycerate = phosphoenolpyruvate + H2O [RHEA:10164]
Step 5 of 5: pyruvate kinase (EC 2.7.1.40). Genes: C485_01345 (L9ZZY6)
  pyruvate + ATP = phosphoenolpyruvate + ADP + H(+) [RHEA:18157]
